DUMP biosynthesis in Rhizobium lentis

Class: Pyrimidine metabolism. Proteins placed by automatic annotation (unreviewed entries).

Sub-pathway: dUMP from dCTP (dUTP route)
Step 2 of 2: dUTP diphosphatase (EC 3.6.1.23). Genes: dut (GGI59_001245, A0A7W8ULV6)
  dUTP + H2O = dUMP + diphosphate + H(+) [RHEA:10248]
